Pathway: ABC transporters - Liquorilactobacillus nagelii
KEGG pathway lng02010
Organism: Liquorilactobacillus nagelii (Prokaryotes > Bacteria > Bacilli > Liquorilactobacillus)
Derived from the reference map by orthology, which does not show that the pathway is active here.
Class: Environmental Information Processing > Membrane transport

Interactions and regulation (reference wiring, genes placed by orthology):
  Key: -> activation, -| inhibition, => induced expression, =| repressed expression, --- binding, -+- dissociation, ..> indirect effect, -/- lost interaction, ... state change.
  Orthophosphate is linked to the complex of BSQ50_07810 [pstB]/BSQ50_07815 [pstB] + BSQ50_02510 [pstA]/BSQ50_07820 [pstA] + BSQ50_02505 [pstC]/BSQ50_07825 [pstC] + BSQ50_02500 [pstS]/BSQ50_07830 [pstS] (relation type not given)
  L-Glutamine is linked to the complex of glnQ/BSQ50_03770 [glnQ] + BSQ50_00130 [glnH]/BSQ50_03765 [glnH] (relation type not given)
  Teichoic acid is linked to BSQ50_08035 [tagH] (relation type not given)
  L-Cystine is linked to the complex of BSQ50_10845 [tcyC] + BSQ50_10850 [tcyB] + BSQ50_10840 [tcyA] (relation type not given)
  L-Arginine/L-Lysine/L-Histidine is linked to the complex of BSQ50_11600 [artP] + BSQ50_07410 [artQ]/BSQ50_11605 [artQ] + glnQ (relation type not given)
  Betaine/Choline/L-Proline is linked to the complex of BSQ50_03655 [opuA]/BSQ50_11700 [opuA] + BSQ50_03660 [opuBD]/BSQ50_03670 [opuBD] + BSQ50_03665 [opuC]/BSQ50_11695 [opuC] (relation type not given)
  Bacitracin is linked to the complex of BSQ50_08645 [braD] + BSQ50_08640 [braE] (relation type not given)
  D-Methionine is linked to the complex of BSQ50_03690 [metN] + BSQ50_03695 [metI] + BSQ50_03685 [metQ] (relation type not given)
  Oligopeptide is linked to the complex of BSQ50_00865 [oppF] + BSQ50_00860 [oppD] + BSQ50_00855 [oppC] + BSQ50_00850 [oppB] + BSQ50_00840 [oppA] group (BSQ50_00840 [oppA], BSQ50_00935 [oppA], BSQ50_05170 [oppA], BSQ50_09745 [oppA], BSQ50_09830 [oppA]) (relation type not given)
  Biotin is linked to BSQ50_04430 [bioY] (relation type not given)
  Biotin is linked to the complex of BSQ50_01420 [ecfT]/BSQ50_05605 [ecfT]/BSQ50_09610 [ecfT] + BSQ50_01410 [ecfA1] + BSQ50_04430 [bioY] + BSQ50_01415 [ecfA2] (relation type not given)
  sn-Glycerol 3-phosphate is linked to the complex of BSQ50_03340 [ugpC] + BSQ50_03350 [ugpE] + BSQ50_03345 [ugpA] + BSQ50_03355 [ugpB] (relation type not given)

Genes:
  BSQ50_03665: osmoprotectant ABC transporter substrate-binding protein [K05845]
  BSQ50_11695: glycine/betaine ABC transporter permease [K05845]
  BSQ50_03660: choline ABC transporter permease [K05846]
  BSQ50_03670: amino acid ABC transporter permease [K05846]
  BSQ50_03655: glycine/betaine ABC transporter ATP-binding protein [K05847; EC 7.6.2.9]
  BSQ50_11700: ABC transporter ATP-binding protein [K05847; EC 7.6.2.9]
  BSQ50_03355: ABC transporter substrate-binding protein [K05813]
  BSQ50_03345: glycerol-3-phosphate ABC transporter permease [K05814]
  BSQ50_03350: glycerol-3-phosphate ABC transporter permease [K05815]
  BSQ50_03340: glycerol-3-phosphate ABC transporter ATP-binding protein [K05816; EC 7.6.2.10]
  BSQ50_02500: phosphate ABC transporter substrate-binding protein [K02040]
  BSQ50_07830: phosphate ABC transporter substrate-binding protein [K02040]
  BSQ50_02505: phosphate ABC transporter permease subunit PstC [K02037]
  BSQ50_07825: phosphate ABC transporter permease subunit PstC [K02037]
  BSQ50_02510: phosphate ABC transporter, permease protein PstA [K02038]
  BSQ50_07820: phosphate ABC transporter, permease protein PstA [K02038]
  BSQ50_07810: phosphate ABC transporter ATP-binding protein [K02036; EC 7.3.2.1]
  BSQ50_07815: phosphate ABC transporter ATP-binding protein [K02036; EC 7.3.2.1]
  BSQ50_00130: glutamine ABC transporter substrate-binding protein [K10036]
  BSQ50_03765: glutamine ABC transporter substrate-binding protein [K10036]
  BSQ50_03770: peptide ABC transporter ATP-binding protein [K10038; EC 7.4.2.1]
  glnQ (BSQ50_11610): glutamine ABC transporter ATP-binding protein [K10038; EC 7.4.2.1]
  BSQ50_10840: amino acid ABC transporter substrate-binding protein [K02424]
  BSQ50_10850: cysteine ABC transporter permease [K10009]
  BSQ50_10845: arginine ABC transporter ATP-binding protein ArtP [K10010; EC 7.4.2.1]
  BSQ50_07410: ABC transporter permease [K17077]
  BSQ50_11600: amino acid ABC transporter substrate-binding protein [K23059]
  BSQ50_11605: arginine ABC transporter permease [K17077]
  glnQ (BSQ50_07405): glutamine ABC transporter ATP-binding protein [K23060; EC 7.4.2.1]
  BSQ50_03685: ABC transporter substrate-binding protein [K02073]
  BSQ50_03695: methionine ABC transporter permease [K02072]
  BSQ50_03690: methionine ABC transporter ATP-binding protein [K02071]
  BSQ50_00840: peptide ABC transporter substrate-binding protein [K15580]
  BSQ50_00935: peptide ABC transporter substrate-binding protein [K15580]
  BSQ50_05170: peptide ABC transporter substrate-binding protein [K15580]
  BSQ50_09745: peptide ABC transporter substrate-binding protein [K15580]
  BSQ50_09830: peptide ABC transporter substrate-binding protein [K15580]
  BSQ50_00850: peptide ABC transporter permease [K15581]
  BSQ50_00855: peptide ABC transporter permease [K15582]
  BSQ50_00860: peptide ABC transporter ATP-binding protein [K15583]
  BSQ50_00865: ABC transporter ATP-binding protein [K10823]
  BSQ50_04430: BioY family transporter [K03523]
  BSQ50_01420: cobalt ABC transporter ATP-binding protein [K16785]
  BSQ50_05605: hypothetical protein [K16785]
  BSQ50_09610: ABC transporter permease [K16785]
  BSQ50_01410: energy-coupling factor transporter ATPase [K16786; EC 7.-.-.-]
  BSQ50_01415: energy-coupling factor transporter ATPase [K16787; EC 7.-.-.-]
  BSQ50_05010: permease [K11051]
  BSQ50_05005: ABC transporter ATP-binding protein [K11050]
  BSQ50_08035: teichoic acid ABC transporter ATP-binding protein [K09693; EC 7.5.2.4]
  BSQ50_08640: hypothetical protein [K19084]
  BSQ50_08645: bacteriocin ABC transporter ATP-binding protein [K19083]
  BSQ50_02480: cell division protein FtsX [K09811]
  BSQ50_02475: cell division ATP-binding protein FtsE [K09812]
  BSQ50_11055: cell division ATP-binding protein FtsE [K09812]
  BSQ50_05935: multidrug ABC transporter ATP-binding protein [K18891]
  BSQ50_05940: multidrug ABC transporter permease [K18892]
  BSQ50_08155: multidrug ABC transporter ATP-binding protein [K18887]
  BSQ50_08160: multidrug ABC transporter ATP-binding protein [K18888]
  BSQ50_11400: thiol reductant ABC exporter subunit CydC [K16012]
  BSQ50_11405: thiol reductant ABC exporter subunit CydD [K16013]
